Chorismate biosynthesis in Ureibacillus terrenus

Class: Metabolic intermediate biosynthesis. Proteins placed by automatic annotation (unreviewed entries).

Sub-pathway: chorismate from D-erythrose 4-phosphate and phosphoenolpyruvate
Step 2 of 7: 3-dehydroquinate synthase (EC 4.2.3.4). Genes: aroB (FKZ59_01305, A0A540V6N4)
  7-phospho-2-dehydro-3-deoxy-D-arabino-heptonate = 3-dehydroquinate + phosphate [RHEA:21968]
Step 3 of 7: 3-dehydroquinate dehydratase (EC 4.2.1.10). Genes: aroQ (FKZ59_00695, A0A540V668)
  3-dehydroquinate = 3-dehydroshikimate + H2O [RHEA:21096]
Step 4 of 7: shikimate dehydrogenase (NADP(+)) (EC 1.1.1.25). Genes: aroE (FKZ59_03600, A0A540V4X9)
  shikimate + NADP(+) = 3-dehydroshikimate + NADPH + H(+) [RHEA:17737]
Step 5 of 7: shikimate kinase (EC 2.7.1.71). Genes: aroK (FKZ59_00745, A0A540V674)
  shikimate + ATP = 3-phosphoshikimate + ADP + H(+) [RHEA:13121]
Step 6 of 7: 3-phosphoshikimate 1-carboxyvinyltransferase (EC 2.5.1.19). Genes: aroA (FKZ59_01285, A0A540V6M5)
  3-phosphoshikimate + phosphoenolpyruvate = 5-O-(1-carboxyvinyl)-3-phosphoshikimate + phosphate [RHEA:21256]
Step 7 of 7: chorismate synthase (EC 4.2.3.5). Genes: aroC (FKZ59_01310, A0A540V6J6)
  5-O-(1-carboxyvinyl)-3-phosphoshikimate = chorismate + phosphate [RHEA:21020]
